Organism: Dioscorea dumetorum
Source: MapMan bin assignment (PLAZA 5.0)

Synthetase (6):
DDU750G0015 DDU349G0021 DDU272G0127 DDU889G0035 DDU479G0175 DDU879G0061

Homocysteine hydrolase (3):
DDU049G0430, DDU502G0018, DDU739G0238

MapMan bin: Coenzyme metabolism > S-adenosyl methionine (SAM) cycle
Identifier: 7.3
Parent bin: Coenzyme metabolism
Child terms with annotated genes: Coenzyme metabolism > S-adenosyl methionine (SAM) cycle > S-adenosyl methionine synthetase (6); Coenzyme metabolism > S-adenosyl methionine (SAM) cycle > S-adenosyl homocysteine hydrolase (3)
